Histidine metabolism in Stenotrophomonas panacihumi JCM 16536
Subsystem of EMBL GEMs Stenotrophomonas panacihumi JCM 16536, a genome-scale metabolic model of Stenotrophomonas panacihumi JCM 16536. It holds 16 reactions and 15 genes.
The model file names no subsystems; reactions are grouped by the subsystem or pathway that their identifiers have in BiGG, VMH, KEGG or MetaCyc, so a group may be only a fragment of its pathway.

reaction | equation | compartment | EC | gene rule | PMID
ALLTAHr: Allantoate amidinohydrolase  reversible | Allantoate + H2O ⇌ (-)-Ureidoglycolate + Urea | cytosol | 3.5.3.4 | - | -
PRPPS: Phosphoribosylpyrophosphate synthetase | ATP + Alpha-D-Ribose 5-phosphate ⇌ AMP + H+ + 5-Phospho-alpha-D-ribose 1-diphosphate | cytosol | 2.7.6.1 | WP_057648845.1 | -
ATPPRT: ATP phosphoribosyltransferase | ATP + 5-Phospho-alpha-D-ribose 1-diphosphate → Diphosphate + 1-(5-Phosphoribosyl)-ATP | cytosol | 2.4.2.17 | WP_057647639.1 | -
PRATPP: Phosphoribosyl-ATP pyrophosphatase | H2O + 1-(5-Phosphoribosyl)-ATP → H+ + Diphosphate + 1-(5-Phosphoribosyl)-AMP | cytosol | 3.6.1.31 | WP_057647623.1 | -
PRAMPC: Phosphoribosyl-AMP cyclohydrolase | H2O + 1-(5-Phosphoribosyl)-AMP → 1-(5-Phosphoribosyl)-5-[(5-phosphoribosylamino)methylideneamino]imidazole-4-carboxamide | cytosol | 3.5.4.19 | WP_057647623.1 | -
PRMICI: 1-(5-phosphoribosyl)-5-[(5-phosphoribosylamino)methylideneamino)imidazole-4-carboxamide isomerase | 1-(5-Phosphoribosyl)-5-[(5-phosphoribosylamino)methylideneamino]imidazole-4-carboxamide ⇌ 5-[(5-phospho-1-deoxyribulos-1-ylamino)methylideneamino]-1-(5-phosphoribosyl)imidazole-4-carboxamide | cytosol | 5.3.1.16 | WP_057647628.1 | -
IG3PS: Imidazole-glycerol-3-phosphate synthase | L-Glutamine + 5-[(5-phospho-1-deoxyribulos-1-ylamino)methylideneamino]-1-(5-phosphoribosyl)imidazole-4-carboxamide → 5-Amino-1-(5-Phospho-D-ribosyl)imidazole-4-carboxamide + D-erythro-1-(Imidazol-4-yl)glycerol 3-phosphate + L-Glutamate + H+ | cytosol | 4.1.3.- | WP_057647626.1 and WP_057647630.1 | -
IGPDH: Imidazoleglycerol-phosphate dehydratase | D-erythro-1-(Imidazol-4-yl)glycerol 3-phosphate → H2O + 3-(Imidazol-4-yl)-2-oxopropyl phosphate | cytosol | 4.2.1.19 | WP_057647632.1 | -
HSTPT: Histidinol-phosphate transaminase | L-Glutamate + 3-(Imidazol-4-yl)-2-oxopropyl phosphate → 2-Oxoglutarate + L-Histidinol phosphate | cytosol | 2.6.1.9 | WP_057647634.1 | -
HISTP: Histidinol-phosphatase | H2O + L-Histidinol phosphate → L-Histidinol + Phosphate | cytosol | 3.1.3.15 | WP_057647632.1 | -
HISTD: Histidinol dehydrogenase | H2O + L-Histidinol + 2 NAD+ → 3 H+ + L-Histidine + 2 NADH | cytosol | 1.1.1.23 | WP_057647636.1 | -
HISDr: Histidase r | L-Histidine → Ammonium + Urocanate | cytosol | 4.3.1.3 | WP_057644782.1 or WP_057645696.1 | -
URCN: Urocanase | H2O + Urocanate → 4-Imidazolone-5-propanoate | cytosol | 4.2.1.49 | WP_057644776.1 | -
IZPN: Imidazolonepropionase | H2O + 4-Imidazolone-5-propanoate → H+ + N-Formimidoyl-L-glutamate | cytosol | 3.5.2.7 | WP_057644785.1 | -
FORGLUIH | 2 H+ + H2O + N-Formimidoyl-L-glutamate → Ammonia + N-Formyl-L-glutamate | cytosol | 3.5.3.13 | WP_057644787.1 | -
NFORGLUAH: N-Formyl-L-glutamate amidohydrolase | H2O + N-Formyl-L-glutamate → Formate + L-Glutamate + 2 H+ | cytosol | 3.5.1.68 | WP_057644779.1 | -

Genes: WP_057647639.1, WP_057644787.1, WP_057644782.1, WP_057645696.1, WP_057647636.1, WP_057647632.1, WP_057647634.1, WP_057647626.1, WP_057647630.1, WP_057644785.1, WP_057644779.1, WP_057647623.1, WP_057647628.1, WP_057648845.1, WP_057644776.1